MapMan bin: Solute transport > carrier-mediated transport > BART superfamily
Species: Marchantia polymorpha
Database: MapMan bin assignment (MapMan store resource 538)
Identifier: 24.2.5
Parent bin: Solute transport > carrier-mediated transport
Child terms with annotated genes: Solute transport > carrier-mediated transport > BART superfamily > BASS family (5); Solute transport > carrier-mediated transport > BART superfamily > AEC family (8); Solute transport > carrier-mediated transport > BART superfamily > arsenite transporter (ACR3) (1)

Solute transport > carrier-mediated transport > BART superfamily > BASS family (5):
- mapoly0002s0291
- mapoly0020s0121
- mapoly0030s0051
- mapoly0046s0115
- mapoly0050s0070

Solute transport > carrier-mediated transport > BART superfamily > AEC family (8):
mapoly0027s0108 mapoly0027s0111 mapoly0027s0112 mapoly0053s0108 mapoly0055s0125 mapoly0089s0050 mapoly0092s0043 mapoly0134s0020

Solute transport > carrier-mediated transport > BART superfamily > arsenite transporter (ACR3) (1):
mapoly0171s0014
